Organism: Homo sapiens

Components:
FGF3 (Fibroblast growth factor 3, UniProt P11487)
CTXN1 (Cortexin-1, UniProt P60606)
GOLGB1 (Golgin subfamily B member 1, UniProt Q14789)
TMED2 (Transmembrane emp24 domain-containing protein 2, UniProt Q15363)
TMED4 (Transmembrane emp24 domain-containing protein 4, UniProt Q7Z7H5)
TMED9 (Transmembrane emp24 domain-containing protein 9, UniProt Q9BVK6)
TMED3 (Transmembrane emp24 domain-containing protein 3, UniProt Q9Y3Q3)

hu.MAP: huMAP3_04392.1
Evidence: machine learning method evidence used in automatic assertion (ECO:0008004)

Complex: Predicted complex CTXN1-FGF3-GOLGB1-TMED2 and others
Complex Portal accession: CPX-13715